One subsystem of EMBL GEMs Clostridium estertheticum subsp estertheticum DSM 8809, a genome-scale metabolic model of Clostridium estertheticum subsp estertheticum DSM 8809: 5 reactions and 7 genes.
The model file names no subsystems; reactions are grouped by the subsystem or pathway that their identifiers have in BiGG, VMH, KEGG or MetaCyc, so a group may be only a fragment of its pathway.

- L-Malate + NAD+ → CO2 + NADH + Pyruvate in the cytosol. Malic enzyme (NAD) (EC 1.1.1.39), encoded by LL032_RS07560 [WP_071611036_1] or LL032_RS14215 [WP_071613794_1] or LL032_RS04470 [WP_071614854_1].
- L-Malate + NADP+ → CO2 + NADPH + Pyruvate in the cytosol. Malic enzyme (NADP) (EC 1.1.1.40), encoded by LL032_RS14215 [WP_071613794_1].
- H2O + Diphosphate → H+ + 2 Phosphate in the cytosol. Inorganic diphosphatase (EC 3.6.1.1), encoded by ppx [WP_071612717_1] or LL032_RS16650 [WP_071613419_1] or surE [WP_071614119_1].
- H2O + Inorganic triphosphate → H+ + Phosphate + Diphosphate in the cytosol. Inorganic triphosphatase (EC 3.6.1.25), encoded by ppx [WP_071612717_1] or surE [WP_071614119_1].
- ATP + Oxaloacetate → ADP + CO2 + Phosphoenolpyruvate in the cytosol. Phosphoenolpyruvate carboxykinase (EC 4.1.1.49), encoded by pckA [WP_071611510_1].

Genes: LL032_RS07560, LL032_RS14215, LL032_RS04470, ppx, LL032_RS16650, surE, pckA

Subsystem: Anaplerotic Reactions